Bacteriochlorophyll biosynthesis (light-independent) in Methylobacterium haplocladii

Class: Porphyrin-containing compound metabolism. Proteins placed by automatic annotation (unreviewed entries).

Member: ferredoxin:protochlorophyllide reductase (ATP-dependent) (EC 1.3.7.7). Genes: bchL (MHA02_24790, A0A512IQU7), bchB (MHA02_24810, A0A512IQU8), bchN (MHA02_24820, A0A512IQV0)
  chlorophyllide a + oxidized 2[4Fe-4S]-[ferredoxin] + 2 ADP + 2 phosphate = protochlorophyllide a + reduced 2[4Fe-4S]-[ferredoxin] + 2 ATP + 2 H2O [RHEA:28202]
Member: magnesium-protoporphyrin IX monomethyl ester (oxidative) cyclase (EC 1.14.13.81). Genes: acsF (MHA02_24720, A0A512IQU0)
  Mg-protoporphyrin IX 13-monomethyl ester + 3 NADPH + 3 O2 + 2 H(+) = 3,8-divinyl protochlorophyllide a + 3 NADP(+) + 5 H2O [RHEA:33235]
